RNA processing > RNA modification > acetylation > adaptor protein
Phyllostachys edulis, MapMan bin assignment (PLAZA 5.0)

Identifier: 16.5.9.2
Parent bin: RNA processing > RNA modification > acetylation

Genes assigned to this bin (5):
- PH02Gene37418
- PH02Gene33521
- PH02Gene44794
- PH02Gene06402
- PH02Gene51182
